Protein biosynthesis > ribosome biogenesis > small ribosomal subunit (SSU) > SSU processome > pre-40S ribosomal subunit nuclear export
Amborella trichopoda, MapMan bin assignment (PLAZA 5.0)

Identifier: 17.1.3.2.2
Parent bin: Protein biosynthesis > ribosome biogenesis > small ribosomal subunit (SSU) > SSU processome
Child terms with annotated genes: Protein biosynthesis > ribosome biogenesis > small ribosomal subunit (SSU) > SSU processome > pre-40S ribosomal subunit nuclear export > export factor (Ltv1) (1); Protein biosynthesis > ribosome biogenesis > small ribosomal subunit (SSU) > SSU processome > pre-40S ribosomal subunit nuclear export > export factor (Dim2) (2); Protein biosynthesis > ribosome biogenesis > small ribosomal subunit (SSU) > SSU processome > pre-40S ribosomal subunit nuclear export > protein kinase (RIO2) (1)

Protein biosynthesis > ribosome biogenesis > small ribosomal subunit (SSU) > SSU processome > pre-40S ribosomal subunit nuclear export > export factor (Ltv1) (1):
- ATR0691G247

Protein biosynthesis > ribosome biogenesis > small ribosomal subunit (SSU) > SSU processome > pre-40S ribosomal subunit nuclear export > export factor (Dim2) (2):
ATR0686G129, ATR0743G241

Protein biosynthesis > ribosome biogenesis > small ribosomal subunit (SSU) > SSU processome > pre-40S ribosomal subunit nuclear export > protein kinase (RIO2) (1):
ATR0743G007
